A KEGG organism pathway
Organism: Lactococcus cremoris subsp. cremoris KW2 (Prokaryotes > Bacteria > Bacilli > Lactococcus)
Projected from a reference pathway through KEGG orthologs, so not all of it need apply to this organism.

Reactions
L-Glutamate => L-Glutamyl 5-phosphate. ATP + L-Glutamate <=> ADP + L-Glutamyl 5-phosphate (R00239, EC 2.7.2.11). Catalysed by glutamate 5-kinase: proB (kw2_1569).
L-Glutamyl 5-phosphate => L-Glutamate 5-semialdehyde. L-Glutamate 5-semialdehyde + Orthophosphate + NADP+ <=> L-Glutamyl 5-phosphate + NADPH + H+ (R03313, EC 1.2.1.41). Catalysed by glutamate-5-semialdehyde dehydrogenase: proA (kw2_1568).

Name of this pathway: Carbapenem biosynthesis - Lactococcus cremoris subsp. cremoris KW2
KEGG pathway llw00332
Class: Metabolism > Biosynthesis of other secondary metabolites

Carbapenems are broad-spectrum beta-lactam antibiotics, which are often considered as the antibiotics of last resort. A naturally occurring carbapenem, thienamycin, was first discovered in Streptomyces cattleya. This diagram shows how a simple carbapenem, carbapenem-3-carboxylate, is synthesized from malonyl-CoA and pyrroline-5-carboxylate. For structurally complex carbapenems, such as thienamycin, olivanic acid, epi-thienamycin and carbapenems of the OA-6129 group, uncertainty remains about the mechanism and timing for the inversion of the C-5 carbapenam bridgehead, the desaturation of the C-2/C-3 bond and the attachment of the C-2 and C-6 side chains.
